IMP biosynthesis via de novo pathway in Mannheimia pernigra

Class: Purine metabolism. Proteins placed by automatic annotation (unreviewed entries).

Sub-pathway: IMP from 5-formamido-1-(5-phospho-D-ribosyl)imidazole-4-carboxamide
Step 1 of 1: IMP cyclohydrolase (EC 3.5.4.10); phosphoribosylaminoimidazolecarboxamide formyltransferase (EC 2.1.2.3). Genes: purH (HV559_09505, A0A7H8UWJ5)
  IMP + H2O = 5-formamido-1-(5-phospho-D-ribosyl)imidazole-4-carboxamide [RHEA:18445]
  (6R)-10-formyltetrahydrofolate + 5-amino-1-(5-phospho-beta-D-ribosyl)imidazole-4-carboxamide = 5-formamido-1-(5-phospho-D-ribosyl)imidazole-4-carboxamide + (6S)-5,6,7,8-tetrahydrofolate [RHEA:22192]

Sub-pathway: N(1)-(5-phospho-D-ribosyl)glycinamide from 5-phospho-alpha-D-ribose 1-diphosphate
Step 1 of 2: amidophosphoribosyltransferase (EC 2.4.2.14). Genes: purF (HV559_08630, A0A7D5E1Q2)
  5-phospho-beta-D-ribosylamine + L-glutamate + diphosphate = 5-phospho-alpha-D-ribose 1-diphosphate + L-glutamine + H2O [RHEA:14905]
Step 2 of 2: phosphoribosylamine--glycine ligase (EC 6.3.4.13). Genes: purD (HV559_10235, A0A7D5IBN9)
  5-phospho-beta-D-ribosylamine + glycine + ATP = N(1)-(5-phospho-beta-D-ribosyl)glycinamide + ADP + phosphate + H(+) [RHEA:17453]

Sub-pathway: N(2)-formyl-N(1)-(5-phospho-D-ribosyl)glycinamide from N(1)-(5-phospho-D-ribosyl)glycinamide (10-formyl THF route)
Step 1 of 1: phosphoribosylglycinamide formyltransferase 1 (EC 2.1.2.2). Genes: purN (HV559_05105, A0A7D5DWG3)
  N(1)-(5-phospho-beta-D-ribosyl)glycinamide + (6R)-10-formyltetrahydrofolate = N(2)-formyl-N(1)-(5-phospho-beta-D-ribosyl)glycinamide + (6S)-5,6,7,8-tetrahydrofolate + H(+) [RHEA:15053]

Sub-pathway: 5-amino-1-(5-phospho-D-ribosyl)imidazole from N(2)-formyl-N(1)-(5-phospho-D-ribosyl)glycinamide
Step 1 of 2: phosphoribosylformylglycinamidine synthase (EC 6.3.5.3). Genes: purL (HV559_01750, A0A7D5DZW3)
  N(2)-formyl-N(1)-(5-phospho-beta-D-ribosyl)glycinamide + L-glutamine + ATP + H2O = 2-formamido-N(1)-(5-O-phospho-beta-D-ribosyl)acetamidine + L-glutamate + ADP + phosphate + H(+) [RHEA:17129]
Step 2 of 2: phosphoribosylformylglycinamidine cyclo-ligase (EC 6.3.3.1). Genes: purM (HV559_05245, A0A7H8USB2)
  2-formamido-N(1)-(5-O-phospho-beta-D-ribosyl)acetamidine + ATP = 5-amino-1-(5-phospho-beta-D-ribosyl)imidazole + ADP + phosphate + H(+) [RHEA:23032]

Sub-pathway: 5-amino-1-(5-phospho-D-ribosyl)imidazole-4-carboxylate from 5-amino-1-(5-phospho-D-ribosyl)imidazole (N5-CAIR route)
Step 1 of 2: 5-(carboxyamino)imidazole ribonucleotide synthase (EC 6.3.4.18). Genes: purK (HV559_07815, A0A7H8UVM3)
  5-amino-1-(5-phospho-beta-D-ribosyl)imidazole + hydrogencarbonate + ATP = 5-carboxyamino-1-(5-phospho-D-ribosyl)imidazole + ADP + phosphate + 2 H(+) [RHEA:19317]
Step 2 of 2: 5-(carboxyamino)imidazole ribonucleotide mutase (EC 5.4.99.18). Genes: purE (HV559_07810, A0A7D5DWH0)
  5-carboxyamino-1-(5-phospho-D-ribosyl)imidazole + H(+) = 5-amino-1-(5-phospho-D-ribosyl)imidazole-4-carboxylate [RHEA:13193]

Sub-pathway: 5-amino-1-(5-phospho-D-ribosyl)imidazole-4-carboxamide from 5-amino-1-(5-phospho-D-ribosyl)imidazole-4-carboxylate
Step 1 of 2: phosphoribosylaminoimidazolesuccinocarboxamide synthase (EC 6.3.2.6). Genes: purC (HV559_03530, A0A7D5HVY6)
  5-amino-1-(5-phospho-D-ribosyl)imidazole-4-carboxylate + L-aspartate + ATP = (2S)-2-[5-amino-1-(5-phospho-beta-D-ribosyl)imidazole-4-carboxamido]succinate + ADP + phosphate + 2 H(+) [RHEA:22628]
Step 2 of 2: adenylosuccinate lyase (EC 4.3.2.2). Genes: purB (HV559_08365, A0A7D5DWL3)
  (2S)-2-[5-amino-1-(5-phospho-beta-D-ribosyl)imidazole-4-carboxamido]succinate = 5-amino-1-(5-phospho-beta-D-ribosyl)imidazole-4-carboxamide + fumarate [RHEA:23920]
  N(6)-(1,2-dicarboxyethyl)-AMP = fumarate + AMP [RHEA:16853]

Sub-pathway: formate from 10-formyl-5,6,7,8-tetrahydrofolate
Step 1 of 1: formyltetrahydrofolate deformylase (EC 3.5.1.10). Genes: purU (HV559_08265, A0A7H8UQI9)
  (6R)-10-formyltetrahydrofolate + H2O = (6S)-5,6,7,8-tetrahydrofolate + formate + H(+) [RHEA:19833]
